CTP biosynthesis via de novo pathway in Paracoccus subflavus

Class: Pyrimidine metabolism. Proteins placed by automatic annotation (unreviewed entries).

Sub-pathway: UDP from UMP (UMPK route)
Step 1 of 1: UMP kinase (EC 2.7.4.22). Genes: pyrH (EYE42_01995, A0A4Q9G5A1)
  UMP + ATP = UDP + ADP [RHEA:24400]

Sub-pathway: CTP from UDP
Step 2 of 2: CTP synthase (glutamine hydrolyzing) (EC 6.3.4.2). Genes: pyrG (EYE42_10645, A0A4Q9G5E3)
  UTP + L-glutamine + ATP + H2O = CTP + L-glutamate + ADP + phosphate + 2 H(+) [RHEA:26426]
  L-glutamine + H2O = L-glutamate + NH4(+) [RHEA:15889]
  UTP + NH4(+) + ATP = CTP + ADP + phosphate + 2 H(+) [RHEA:16597]
